EMBL GEMs Rhizobium rhizogenes NBRC 13257: Glycine, serine, alanine, and threonine metabolism
Organism: Rhizobium rhizogenes NBRC 13257
4 reactions and 4 genes.
The model file names no subsystems; reactions are grouped by the subsystem or pathway that their identifiers have in BiGG, VMH, KEGG or MetaCyc, so a group may be only a fragment of its pathway.

1. Glycine C acetyltransferase  irreversible, EC 2.3.1.37
   L-2-Amino-3-oxobutanoate + CoA -> Acetyl-CoA + Glycine  (cytosol)
   Genes: WP_034517893.1

2. HSDx, EC 1.1.1.3
   L-Homoserine + NAD+ <-> L-Aspartate 4-semialdehyde + H+ + NADH  (cytosol)
   Genes: WP_042477545.1

3. L-allo-Threonine Aldolase, EC 4.1.2.5
   L-Allo-threonine -> Acetaldehyde + Glycine  (cytosol)
   Genes: WP_007692804.1 or WP_012652346.1

4. Threonine aldolase, EC 4.1.2.5
   L-Threonine -> Acetaldehyde + Glycine  (cytosol)
   Genes: WP_007692804.1 or WP_012652346.1

Genes: WP_034517893.1, WP_042477545.1, WP_007692804.1, WP_012652346.1